Organism: Caloranaerobacter azorensis DSM 13643. Proteins placed by automatic annotation (unreviewed entries).

Sub-pathway: UDP from UMP (UMPK route)
Step 1 of 1: UMP kinase (EC 2.7.4.22). Genes: pyrH (SAMN02745135_01894, A0A1M5VFC9)
  UMP + ATP = UDP + ADP [RHEA:24400]

Sub-pathway: CTP from UDP
Step 2 of 2: CTP synthase (glutamine hydrolyzing) (EC 6.3.4.2). Genes: pyrG (SAMN02745135_00648, A0A1M5SLK8)
  UTP + L-glutamine + ATP + H2O = CTP + L-glutamate + ADP + phosphate + 2 H(+) [RHEA:26426]
  UTP + NH4(+) + ATP = CTP + ADP + phosphate + 2 H(+) [RHEA:16597]
  L-glutamine + H2O = L-glutamate + NH4(+) [RHEA:15889]

Pathway: CTP biosynthesis via de novo pathway (pyrimidine metabolism) in Caloranaerobacter azorensis DSM 13643.
